Path2Models BMID000000141553: Tyrosine metabolism
Organism: Thioalkalivibrio sp. (strain K90mix)
9 reactions and 6 genes.
The model assigns no subsystems; reactions are grouped by the KEGG pathway of their KEGG reaction, so a group may be only a fragment of its pathway. Arrows are two-way because the pipeline did not curate directions.

reaction | equation | compartment | EC | gene rule | PMID
Succinate-semialdehyde:NAD+ oxidoreductase | 2 H(+) + NADH(2-) + succinate(2-) <=> 4-oxobutanoate + H2O + NAD(+) | intracellular | 1.2.1.16, 1.2.1.24 | TK90_2453 | -
Succinate-semialdehyde:NADP+ oxidoreductase | 2 H(+) + succinate(2-) + NADPH <=> 4-oxobutanoate + H2O + NADP(+) | intracellular | 1.2.1.16, 1.2.1.79 | TK90_2453 | -
L-tyrosine:2-oxoglutarate aminotransferase | 2-oxoglutarate + L-tyrosine zwitterion <=> 3-(4-hydroxyphenyl)pyruvate + L-glutamate | intracellular | 2.6.1.1, 2.6.1.5, 2.6.1.57, 2.6.1.9 | TK90_1241 or TK90_0377 or TK90_1208 | -
L-Tyrosine:oxygen oxidoreductase (deaminating) | H(+) + H2O + dioxygen + L-tyrosine zwitterion <=> H(+) + NH4(+) + 3-(4-hydroxyphenyl)pyruvate + hydrogen peroxide | intracellular | 1.4.3.2 | TK90_0377 or TK90_1208 or TK90_1241 | -
L-tyrosine:pyruvate aminotransferase | pyruvate + L-tyrosine zwitterion <=> 3-(4-hydroxyphenyl)pyruvate + L-alanine zwitterion | intracellular | 2.6.1.58 | TK90_0377 or TK90_1208 or TK90_1241 | -
4-Hydroxyphenylpyruvate:oxygen oxidoreductase (hydroxylating,decarboxylating) | CO(2) + homogentisate <=> 3-(4-hydroxyphenyl)pyruvate + dioxygen | intracellular | 1.13.11.27 | - | -
Homogentisate:oxygen 1,2-oxidoreductase (decyclizing) | H(+) + 4-maleylacetoacetate <=> homogentisate + dioxygen | intracellular | 1.13.11.5 | - | -
4-Maleylacetoacetate cis-trans-isomerase | 4-maleylacetoacetate <=> 4-fumarylacetoacetate(2-) | intracellular | 5.2.1.2 | MetaCyc_GH8D_2268_MONOMER | -
4-fumarylacetoacetate fumarylhydrolase | H2O + 4-fumarylacetoacetate(2-) <=> H(+) + acetoacetate + fumarate(2-) | intracellular | 3.7.1.2 | MetaCyc_GH8D_1715_MONOMER | -